Pathway: Glycolysis / Gluconeogenesis - Methylobacterium mesophilicum
KEGG pathway mmes00010
Organism: Methylobacterium mesophilicum (Prokaryotes > Bacteria > Alphaproteobacteria > Methylobacterium)
The steps and any description are KEGG's general ones. This genome's genes are matched to them by orthology.
Only part of this genome's gene assignments is listed here.
Class: Metabolism > Carbohydrate metabolism

[Gluconeogenesis, oxaloacetate => fructose-6P (module M00003, complete in this genome)]
1. Oxaloacetate => Phosphoenolpyruvate. ATP + Oxaloacetate <=> ADP + Phosphoenolpyruvate + CO2 (R00341, EC 4.1.1.49). Catalysed by phosphoenolpyruvate carboxykinase (ATP): MMSR116_15160.
2. Phosphoenolpyruvate <=> 2-Phospho-D-glycerate. 2-Phospho-D-glycerate <=> Phosphoenolpyruvate + H2O (R00658, EC 4.2.1.11). Catalysed by enolase 1/2/3: MMSR116_14830, MMSR116_26155.
3. 2-Phospho-D-glycerate <=> 3-Phospho-D-glycerate (R01518, EC 5.4.2.11, 5.4.2.12). Catalysed by 2,3-bisphosphoglycerate-dependent phosphoglycerate mutase: MMSR116_07360, MMSR116_14305; 2,3-bisphosphoglycerate-independent phosphoglycerate mutase: MMSR116_09805.
4. 3-Phospho-D-glycerate <=> 3-Phospho-D-glyceroyl phosphate. ATP + 3-Phospho-D-glycerate <=> ADP + 3-Phospho-D-glyceroyl phosphate (R01512, EC 2.7.2.3). Catalysed by phosphoglycerate kinase: MMSR116_07155.
5. 3-Phospho-D-glyceroyl phosphate <=> D-Glyceraldehyde 3-phosphate. D-Glyceraldehyde 3-phosphate + Orthophosphate + NAD+ <=> 3-Phospho-D-glyceroyl phosphate + NADH + H+ (R01061, EC 1.2.1.12). Catalysed by glyceraldehyde 3-phosphate dehydrogenase (phosphorylating): gap (MMSR116_07145).
6. D-Glyceraldehyde 3-phosphate <=> Glycerone phosphate (R01015, EC 5.3.1.1). Catalysed by triosephosphate isomerase (TIM): MMSR116_15360.
7. Glycerone phosphate + D-Glyceraldehyde 3-phosphate <=> D-Fructose 1,6-bisphosphate. D-Fructose 1,6-bisphosphate <=> Glycerone phosphate + D-Glyceraldehyde 3-phosphate (R01068, EC 4.1.2.13). Catalysed by fructose-bisphosphate aldolase, class II: MMSR116_07160; fructose-bisphosphate aldolase, class I: MMSR116_25345.
8. D-Fructose 1,6-bisphosphate => D-Fructose 6-phosphate. D-Fructose 1,6-bisphosphate + H2O <=> D-Fructose 6-phosphate + Orthophosphate (R00762, EC 3.1.3.11). Catalysed by fructose-1,6-bisphosphatase I: MMSR116_30470; fructose-1,6-bisphosphatase II / sedoheptulose-1,7-bisphosphatase: glpX (MMSR116_00185).

[Pyruvate oxidation, pyruvate => acetyl-CoA (module M00307, complete in this genome)]
1. Pyruvate + Thiamin diphosphate => 2-(alpha-Hydroxyethyl)thiamine diphosphate. Pyruvate + Thiamin diphosphate <=> 2-(alpha-Hydroxyethyl)thiamine diphosphate + CO2 (R00014, EC 1.2.4.1). Catalysed by pyruvate dehydrogenase E1 component subunit alpha: pdhA (MMSR116_26170); pyruvate dehydrogenase E1 component subunit beta: MMSR116_26175; pyruvate dehydrogenase E1 component: mdeB (MMSR116_02735).
2. 2-(alpha-Hydroxyethyl)thiamine diphosphate + Enzyme N6-(lipoyl)lysine <=> [Dihydrolipoyllysine-residue acetyltransferase] S-acetyldihydrolipoyllysine + Thiamin diphosphate (R03270, EC 1.2.4.1). Catalysed by pyruvate dehydrogenase E1 component subunit alpha: pdhA; pyruvate dehydrogenase E1 component subunit beta: MMSR116_26175; pyruvate dehydrogenase E1 component: mdeB.
3. [Dihydrolipoyllysine-residue acetyltransferase] S-acetyldihydrolipoyllysine <=> Acetyl-CoA + Enzyme N6-(dihydrolipoyl)lysine. Acetyl-CoA + Enzyme N6-(dihydrolipoyl)lysine <=> CoA + [Dihydrolipoyllysine-residue acetyltransferase] S-acetyldihydrolipoyllysine (R02569, EC 2.3.1.12). Catalysed by pyruvate dehydrogenase E2 component (dihydrolipoyllysine-residue acetyltransferase): MMSR116_26190.
* Alternative to steps 1-3: Pyruvate => Acetyl-CoA. Pyruvate + CoA + NAD+ <=> Acetyl-CoA + CO2 + NADH + H+ (R00209, EC 1.2.1.104). Catalysed by pyruvate dehydrogenase E1 component subunit alpha: pdhA; pyruvate dehydrogenase E1 component subunit beta: MMSR116_26175; pyruvate dehydrogenase E1 component: mdeB; dihydrolipoyl dehydrogenase: lpdA (MMSR116_02745), MMSR116_20665, MMSR116_21010, lpdA (MMSR116_26200); pyruvate dehydrogenase E2 component (dihydrolipoyllysine-residue acetyltransferase): MMSR116_26190.
4. Enzyme N6-(dihydrolipoyl)lysine <=> Enzyme N6-(lipoyl)lysine. Enzyme N6-(dihydrolipoyl)lysine + NAD+ <=> Enzyme N6-(lipoyl)lysine + NADH + H+ (R07618, EC 1.8.1.4). Catalysed by dihydrolipoyl dehydrogenase: lpdA, MMSR116_20665, MMSR116_21010.

[Glycolysis (Embden-Meyerhof pathway), glucose => pyruvate (module M00001, partly present)]
1. alpha-D-Glucose => alpha-D-Glucose 6-phosphate. ATP + alpha-D-Glucose <=> ADP + alpha-D-Glucose 6-phosphate (R01786, EC 2.7.1.2). Catalysed by glucokinase: MMSR116_13080.
2. alpha-D-Glucose 6-phosphate <=> D-Fructose 6-phosphate (R13199, EC 5.3.1.9). Catalysed by transaldolase / glucose-6-phosphate isomerase: MMSR116_20160.
3. D-Fructose 6-phosphate => D-Fructose 1,6-bisphosphate. Reaction R00756 or R05805.
4. D-Fructose 1,6-bisphosphate <=> Glycerone phosphate + D-Glyceraldehyde 3-phosphate. Reaction R01068 (MMSR116_07160, MMSR116_25345), as in step 7 of module M00003.
5. Glycerone phosphate <=> D-Glyceraldehyde 3-phosphate. Reaction R01015 (MMSR116_15360), as in step 6 of module M00003.
6. D-Glyceraldehyde 3-phosphate <=> 3-Phospho-D-glyceroyl phosphate. Reaction R01061 (gap), as in step 5 of module M00003.
7. 3-Phospho-D-glyceroyl phosphate <=> 3-Phospho-D-glycerate. Reaction R01512 (MMSR116_07155), as in step 4 of module M00003.
8. 3-Phospho-D-glycerate <=> 2-Phospho-D-glycerate. Reaction R01518 (MMSR116_07360, MMSR116_14305, MMSR116_09805), as in step 3 of module M00003.
9. 2-Phospho-D-glycerate <=> Phosphoenolpyruvate. Reaction R00658 (MMSR116_14830, MMSR116_26155), as in step 2 of module M00003.
10. Phosphoenolpyruvate => Pyruvate. ATP + Pyruvate <=> ADP + Phosphoenolpyruvate (R00200, EC 2.7.1.40). Catalysed by pyruvate kinase: pyk (MMSR116_07295), pyk (MMSR116_12110).

[Further reactions]
* alpha-D-Glucose <=> beta-D-Glucose (R01602, EC 5.1.3.3). Catalysed by aldose 1-epimerase: MMSR116_05175, MMSR116_17510.
* beta-D-Glucose => beta-D-Glucose 6-phosphate. ATP + beta-D-Glucose <=> ADP + beta-D-Glucose 6-phosphate (R01600, EC 2.7.1.2). Catalysed by glucokinase: MMSR116_13080.
* alpha-D-Glucose 6-phosphate <=> beta-D-Glucose 6-phosphate (R02739, EC 5.3.1.9). Catalysed by transaldolase / glucose-6-phosphate isomerase: MMSR116_20160.
* alpha-D-Glucose 6-phosphate <=> beta-D-Fructose 6-phosphate (R02740, EC 5.3.1.9). Catalysed by transaldolase / glucose-6-phosphate isomerase: MMSR116_20160.
* Pyruvate <=> Phosphoenolpyruvate. ATP + Pyruvate + Orthophosphate <=> AMP + Phosphoenolpyruvate + Diphosphate (R00206, EC 2.7.9.1). Catalysed by pyruvate, orthophosphate dikinase: MMSR116_13665.
* Acetate => Acetyl-CoA. ATP + Acetate + CoA <=> AMP + Diphosphate + Acetyl-CoA (R00235, EC 6.2.1.1). Catalysed by acetyl-CoA synthetase: acs (MMSR116_02810), MMSR116_25915.
* Acetaldehyde <=> Acetate. Acetaldehyde + NAD+ + H2O <=> Acetate + NADH + H+ (R00710, EC 1.2.1.3). Catalysed by aldehyde dehydrogenase (NAD+): MMSR116_11620, MMSR116_27405.
* Acetaldehyde <=> Acetate. Acetaldehyde + NADP+ + H2O <=> Acetate + NADPH + H+ (R00711, EC 1.2.1.-). Catalysed by aldehyde dehydrogenase: MMSR116_07195.
* D-Glucose 1-phosphate <=> alpha-D-Glucose 6-phosphate (R00959, EC 5.4.2.2). Catalysed by phosphoglucomutase: MMSR116_23125.
* Ethanol <=> Acetaldehyde. Ethanol + 2 Ferricytochrome c <=> 2 Ferrocytochrome c + Acetaldehyde + 2 H+ (R05198, EC 1.1.2.8). Catalysed by alcohol dehydrogenase (cytochrome c): MMSR116_21850, MMSR116_27025.
* Ethanol <=> Acetaldehyde. Ethanol + 2 Ferricytochrome cL <=> Acetaldehyde + 2 Ferrocytochrome cL + 2 H+ (R09127, EC 1.1.2.7). Catalysed by methanol dehydrogenase (cytochrome c) subunit 1: MMSR116_00880; methanol dehydrogenase (cytochrome c) subunit 2: MMSR116_00895.

[Modules complete in this genome]
* Glycolysis, core module involving three-carbon compounds (M00002)
* Gluconeogenesis, oxaloacetate => fructose-6P (M00003)
* Pyruvate oxidation, pyruvate => acetyl-CoA (M00307)
